Pathway: Riboflavin metabolism - Tenacibaculum platacis
KEGG pathway tplt00740
Organism: Tenacibaculum platacis (Prokaryotes > Bacteria > Bacteroidota > Tenacibaculum)
Projected from a reference pathway through KEGG orthologs, so not all of it need apply to this organism.
Only part of this genome's gene assignments is listed here.
Class: Metabolism > Metabolism of cofactors and vitamins

## Reactions
GTP => 2,5-Diamino-6-(5-phospho-D-ribosylamino)pyrimidin-4(3H)-one. GTP + 4 H2O <=> Formate + 2,5-Diamino-6-(5-phospho-D-ribosylamino)pyrimidin-4(3H)-one + 2 Orthophosphate (R00425, EC 3.5.4.25). Catalysed by 3,4-dihydroxy 2-butanone 4-phosphate synthase / GTP cyclohydrolase II: ribBA (T19A05C_0248).
D-Ribulose 5-phosphate => L-3,4-Dihydroxybutan-2-one 4-phosphate. D-Ribulose 5-phosphate <=> L-3,4-Dihydroxybutan-2-one 4-phosphate + Formate (R07281, EC 4.1.99.12). Catalysed by 3,4-dihydroxy 2-butanone 4-phosphate synthase / GTP cyclohydrolase II: ribBA.
5-Amino-6-(1-D-ribitylamino)uracil + L-3,4-Dihydroxybutan-2-one 4-phosphate => 6,7-Dimethyl-8-(D-ribityl)lumazine. 5-Amino-6-(1-D-ribitylamino)uracil + L-3,4-Dihydroxybutan-2-one 4-phosphate <=> 6,7-Dimethyl-8-(D-ribityl)lumazine + 2 H2O + Orthophosphate (R04457, EC 2.5.1.78). Catalysed by 6,7-dimethyl-8-ribityllumazine synthase: ribH (T19A05C_1253).
